Biosynthesis of unsaturated fatty acids - Mycobacterium antarcticum
KEGG pathway myq01040
Organism: Mycobacterium antarcticum (Prokaryotes > Bacteria > Actinomycetota > Mycolicibacterium)
Genes are placed on KEGG's reference pathway by orthology. The organism may not use every step.
Only part of this genome's gene assignments is listed here.
Class: Metabolism > Lipid metabolism

Reactions
- Palmitoyl-CoA => Hexadecanoic acid. Palmitoyl-CoA + H2O <=> CoA + Hexadecanoic acid (R01274, EC 3.1.2.20). Catalysed by acyl-CoA thioesterase II: TUM20985_36840.
- Octadecanoyl-[acyl-carrier protein] => Oleoyl-[acyl-carrier protein]. Octadecanoyl-[acyl-carrier protein] + 2 Reduced ferredoxin + Oxygen + 2 H+ <=> Oleoyl-[acyl-carrier protein] + 2 Oxidized ferredoxin + 2 H2O (R03370, EC 1.14.19.2). Catalysed by acyl-[acyl-carrier protein] desaturase: TUM20985_08330, TUM20985_22910.
